Aromatic Compounds Degradation, B Ketoadipate pathway in Nonlabens spongiae JCM 13191
Subsystem of EMBL GEMs Nonlabens spongiae JCM 13191, a genome-scale metabolic model of Nonlabens spongiae JCM 13191. It holds 5 reactions and 1 gene.
The model file names no subsystems; reactions are grouped by the subsystem or pathway that their identifiers have in BiGG, VMH, KEGG or MetaCyc, so a group may be only a fragment of its pathway.

reaction | equation | compartment | EC | gene rule | PMID
Dehydroshikimate dehydratase | 3-Dehydroshikimate → H2O + 3,4-Dihydroxybenzoate | cytosol | 4.2.1.118 | - | -
Protocatechuate 3 4 dioxygenase | O2 + 3,4-Dihydroxybenzoate → 2 H+ + Cis,cis-Butadiene-1,2,4-tricarboxylate | cytosol | 1.13.11.3 | - | -
MUCCY kt | H+ + Cis,cis-Butadiene-1,2,4-tricarboxylate → 4-Carboxymuconolactone | cytosol | 5.5.1.2 | - | -
3-oxoadipate enol-lactone hydrolase | H2O + 5-Oxo-4,5-dihydrofuran-2-acetate → H+ + 3-Oxoadipate | cytosol | 3.1.1.24 | WP_085767169.1 | -
3-oxoadipate CoA-transferase | Succinyl-CoA + 3-Oxoadipate → 3-Oxoadipyl-CoA + Succinate | cytosol | 2.8.3.6 | - | -